AGORA2 Bacillus cereus subsp cytotoxis NVH 391 98: Sphingolipid metabolism
Organism: Bacillus cereus subsp cytotoxis NVH 391 98
3 reactions and 3 genes.

- beta-D-Galactosyl-1,4-beta-D-glucosylceramide + H2O <-> D-Galactose + D-glucosyl-N-acylsphingosine in the cytosol. beta-D-Galactosyl-1,4-beta-D-glucosylceramide galactohydrolase, encoded by BCER98_RS12025.
- beta-D-Galactosyl-1,4-beta-D-glucosylceramide + H2O <-> beta D-Galactose + D-glucosyl-N-acylsphingosine in the cytosol. beta-D-Galactosyl-1,4-beta-D-glucosylceramide galactohydrolase, encoded by BCER98_RS12025.
- H2O + sphingomyelin betaine -> choline phosphate(1-) + N-acylsphingosine + H+ in the cytosol. Sphingomyelin Phosphodiesterase (EC 3.1.4.12), encoded by cpdB or BCER98_RS11915 or BCER98_RS11915 or cpdB.

Genes: BCER98_RS12025, cpdB, BCER98_RS11915